Sulfur Metabolism (Propanesulfonate) (SMP0425265, PW438958)

Organism: Acetomicrobium hydrogeniformans
Category: Metabolite Pathway / Metabolic
Propagated by homology from SMP0000941

Description:
The sulfur metabolism pathway starts in three possible ways. The first is the uptake of sulfate through an active transport reaction via a sulfate transport system containing an ATP-binding protein which hydrolyses ATP. Sulfate is converted by the sulfate adenylyltransferase enzymatic complex to adenosine phosphosulfate through the addition of adenine from a molecule of ATP, along with one phosphate group. Adenosine phosphosulfate is further converted to phoaphoadenosine phosphosulfate through an ATP hydrolysis and dehydrogenation reaction by the adenylyl-sulfate kinase. Phoaphoadenosine phosphosulfate is finally dehydrogenated and converted to sulfite by phosphoadenosine phosphosulfate reductase. This reaction requires magnesium, and adenosine 3',5'-diphosphate is the bi-product. A thioredoxin is also oxidized. Sulfite can also be produced from the dehydrogenation of cyanide along with the conversion of thiosulfate to thiocyanate by the thiosulfate sulfurtransferase enzymatic complex. Sulfite next undergoes a series of reactions that lead to the production of pyruvic acid, which is a precursor for pathways such as gluconeogenesis. The first reaction in this series is the conversion of sulfite to hydrogen sulfide through hygrogenation and the deoxygenation of sulfite to form a water molecule. The reaction is catalyzed by the sulfite reductase [NADPH] flavoprotein alpha and beta components. Siroheme, 4Fe-4S, flavin mononucleotide, and FAD function as cofactors or prosthetic groups. Hydrogen sulfide next undergoes dehydrogenation in a reversible reaction to form L-Cysteine and acetic acid, via the cysteine synthase complex and the coenzyme pyridoxal 5'-phosphate. L-Cysteine is dehydrogenated and converted to 2-aminoacrylic acid (a bronsted acid) and hydrogen sulfide(which may be reused) by a larger enzymatic complex composed of cysteine synthase A/B, protein malY, cystathionine-β-lyase, and tryptophanase, along with the coenzyme pyridoxal 5'-phosphate. 2-aminoacrylic acid isomerizes to 2-iminopropanoate, which along with a water molecule and a hydrogen ion is lastly converted to pyruvic acid and ammonium in a spontaneous fashion. The second possible initial starting point for sulfur metabolism is the import of taurine(an alternate sulfur source) into the cytoplasm via the taurine ABC transporter complex. Taurine, oxoglutaric acid, and oxygen are converted to sulfite by the alpha-ketoglutarate-dependent taurine dioxygenase. Carbon dioxide, succinic acid, and aminoacetaldehyde are bi-products of this reaction. Sulfite next enters pyruvic acid synthesis as already described. The third variant of sulfur metabolism starts with the import of an alkyl sulfate, in this case 1-butanesulfonate, into the cytoplasm via an aliphatic sulfonate ABC transporter complex which hydrolyses ATP. 1-butanesulfonate is dehydrogenated and along with oxygen is converted to sulfite and betaine aldehyde by the FMNH2-dependent alkanesulfonate monooxygenase enzyme. Water and flavin mononucleotide(which is used in a subsequent reaction as a prosthetic group) are also produced. Sulfite is next converted to pyruvic acid by the process already described.

Proteins:
ABC transporter substrate-binding protein; ABC transporter; Oxidoreductase; Selenocysteine-specific elongation factor; Sulfurtransferase; Cysteine synthase A; Aldolase; GMP synthase [glutamine-hydrolyzing]; Glutamate dehydrogenase; Uncharacterized protein; Transporter; Pyruvate dehydrogenase

Genes in the diagram:
HMPREF1705_02761, GX397_08455, HMPREF1705_04321, cysK, HMPREF1705_02764

Compounds and other labels in the diagram:
2-Aminoacrylic acid; 2-iminopropanoate; 3-(N-morpholino)propanesulfonate; ABC Transporter; Acetic acid; Acetylhomoserine; Adenosine 3',5'-diphosphate; Adenosine diphosphate; Adenosine phosphosulfate; Adenosine triphosphate; Aminoacetaldehyde; Ammonium; Carbon dioxide; Cyanide; Flavin Mononucleotide; FMNH2; Hydrogen Ion; Hydrogen sulfide; L-Cysteine; L-Threonine; Magnesium; Molybdenum; NADP; NADPH; O-Acetylserine; oxidized thioredoxin ; Oxoglutaric acid; Oxygen; Phosphate; Phosphoadenosine phosphosulfate; Protein; Pyridoxal 5'-phosphate; Pyrophosphate; Pyruvic acid; reduced thioredoxin; Succinic acid; Sulfate; Sulfite; Taurine; Thiocyanate; Thiosulfate; Water; Betaine aldehyde

Reactions among these elements:
1. 2-Aminoacrylic acid => 2-iminopropanoate
2. 2-iminopropanoate + Water + Hydrogen Ion => Ammonium + Pyruvic acid